Pyridoxine 5'-phosphate biosynthesis in Zeimonas arvi

Class: Cofactor biosynthesis. Proteins placed by automatic annotation (unreviewed entries).

Sub-pathway: pyridoxine 5'-phosphate from D-erythrose 4-phosphate
Step 3 of 5: phosphoserine transaminase (EC 2.6.1.52). Genes: serC (FHP08_00920, A0A5C8P4X7)
  O-phospho-L-serine + 2-oxoglutarate = 3-phosphooxypyruvate + L-glutamate [RHEA:14329]
  4-(phosphooxy)-L-threonine + 2-oxoglutarate = (R)-3-hydroxy-2-oxo-4-phosphooxybutanoate + L-glutamate [RHEA:16573]
Step 4 of 5: 4-hydroxythreonine-4-phosphate dehydrogenase (EC 1.1.1.262). Genes: pdxA (FHP08_13750, A0A5C8NUK9)
  4-(phosphooxy)-L-threonine + NAD(+) = 3-amino-2-oxopropyl phosphate + CO2 + NADH [RHEA:32275]
Step 5 of 5: pyridoxine 5'-phosphate synthase (EC 2.6.99.2). Genes: pdxJ (FHP08_06970, A0A5C8P289)
  3-amino-2-oxopropyl phosphate + 1-deoxy-D-xylulose 5-phosphate = pyridoxine 5'-phosphate + phosphate + 2 H2O + H(+) [RHEA:15265]
